# Alanine, aspartate and glutamate metabolism - Halarcobacter ebronensis
KEGG pathway hebr00250
Organism: Halarcobacter ebronensis (Prokaryotes > Bacteria > Campylobacterota > Halarcobacter)
Projected from a reference pathway through KEGG orthologs, so not all of it need apply to this organism.
Class: Metabolism > Amino acid metabolism

## Reactions
  4-Aminobutanoate <=> Succinate semialdehyde. 4-Aminobutanoate + 2-Oxoglutarate <=> Succinate semialdehyde + L-Glutamate (R01648, EC 2.6.1.19). Catalysed by 4-aminobutyrate aminotransferase / (S)-3-amino-2-methylpropionate transaminase / 5-aminovalerate transaminase: gabT (AEBR_2586).
  L-Glutamate <=> Ammonia + 2-Oxoglutarate. L-Glutamate + NAD+ + H2O <=> 2-Oxoglutarate + Ammonia + NADH + H+ (R00243, EC 1.4.1.2). Catalysed by glutamate dehydrogenase: gdh2 (AEBR_1060).
  L-Glutamate <=> Ammonia + 2-Oxoglutarate. L-Glutamate + NADP+ + H2O <=> 2-Oxoglutarate + Ammonia + NADPH + H+ (R00248, EC 1.4.1.13). Catalysed by glutamate synthase (NADPH) large chain: gltB (AEBR_2095); glutamate synthase (NADPH) small chain: gltD (AEBR_2094).
  L-Glutamine + 2-Oxoglutarate => L-Glutamate. 2 L-Glutamate + NADP+ <=> L-Glutamine + 2-Oxoglutarate + NADPH + H+ (R00114, EC 1.4.1.13). Catalysed by glutamate synthase (NADPH) large chain: gltB; glutamate synthase (NADPH) small chain: gltD.
  L-Glutamate => L-Glutamine. ATP + L-Glutamate + Ammonia <=> ADP + Orthophosphate + L-Glutamine (R00253, EC 6.3.1.2). Catalysed by glutamine synthetase: glnA (AEBR_2538).
  L-Glutamine => Ammonia + L-Glutamate. L-Glutamine + H2O <=> L-Glutamate + Ammonia (R00256, EC 3.5.1.2, 6.3.5.5). Catalysed by carbamoyl-phosphate synthase large subunit: carB (AEBR_1262); carbamoyl-phosphate synthase small subunit: carA (AEBR_0244); phosphoribosylformylglycinamidine synthase subunit PurQ / glutaminase: purQ (AEBR_0357).
  L-Glutamine => Carbamoyl phosphate. 2 ATP + L-Glutamine + HCO3- + H2O <=> 2 ADP + Orthophosphate + L-Glutamate + Carbamoyl phosphate (R00575, EC 6.3.5.5). Catalysed by carbamoyl-phosphate synthase large subunit: carB; carbamoyl-phosphate synthase small subunit: carA.
  2-Oxoglutaramate => 2-Oxoglutarate. 2-Oxoglutaramate + H2O <=> 2-Oxoglutarate + Ammonia (R00269, EC 3.5.1.3). Catalysed by omega-amidase: AEBR_0130.
  L-Glutamine => D-Glucosamine 6-phosphate. L-Glutamine + D-Fructose 6-phosphate <=> L-Glutamate + D-Glucosamine 6-phosphate (R00768, EC 2.6.1.16). Catalysed by glutamine---fructose-6-phosphate transaminase (isomerizing): glmS (AEBR_0639).
  L-Glutamine => 5-Phosphoribosylamine. 5-Phosphoribosylamine + Diphosphate + L-Glutamate <=> L-Glutamine + 5-Phospho-alpha-D-ribose 1-diphosphate + H2O (R01072, EC 2.4.2.14). Catalysed by amidophosphoribosyltransferase: purF (AEBR_0400).
  (S)-1-Pyrroline-5-carboxylate <=> L-Glutamate. (S)-1-Pyrroline-5-carboxylate + NAD+ + 2 H2O <=> L-Glutamate + NADH + H+ (R00707, EC 1.2.1.88). Catalysed by RHH-type transcriptional regulator, proline utilization regulon repressor / proline dehydrogenase / delta 1-pyrroline-5-carboxylate dehydrogenase: putA (AEBR_2158).
  (S)-1-Pyrroline-5-carboxylate <=> L-Glutamate. (S)-1-Pyrroline-5-carboxylate + NADP+ + 2 H2O <=> L-Glutamate + NADPH + H+ (R00708, EC 1.2.1.88). Catalysed by RHH-type transcriptional regulator, proline utilization regulon repressor / proline dehydrogenase / delta 1-pyrroline-5-carboxylate dehydrogenase: putA.
  Pyruvate => L-Alanine. L-Alanine + NAD+ + H2O <=> Pyruvate + Ammonia + NADH + H+ (R00396, EC 1.4.1.1). Catalysed by alanine dehydrogenase: AEBR_0514.
  2-Oxosuccinamate => Oxaloacetate. 2-Oxosuccinamate + H2O <=> Oxaloacetate + Ammonia (R00348, EC 3.5.1.3). Catalysed by omega-amidase: AEBR_0130.
  L-Aspartate <=> Oxaloacetate. L-Aspartate + 2-Oxoglutarate <=> Oxaloacetate + L-Glutamate (R00355, EC 2.6.1.1). Catalysed by aspartate aminotransferase: aspB (AEBR_1895).
  L-Aspartate => Oxaloacetate. L-Aspartate + H2O + Oxygen <=> Oxaloacetate + Ammonia + Hydrogen peroxide (R00357, EC 1.4.3.16). Catalysed by L-aspartate oxidase: nadB (AEBR_1891).
  L-Asparagine => L-Aspartate. L-Asparagine + H2O <=> L-Aspartate + Ammonia (R00485, EC 3.5.1.1). Catalysed by L-asparaginase: ansB (AEBR_0387), AEBR_1046.
  L-Aspartate => Fumarate. L-Aspartate <=> Fumarate + Ammonia (R00490, EC 4.3.1.1). Catalysed by aspartate ammonia-lyase: aspA1 (AEBR_0389), AEBR_1043, aspA2 (AEBR_1045).
  L-Aspartate <=> D-Aspartate (R00491, EC 5.1.1.13). Catalysed by aspartate racemase: AEBR_2487.
  L-Aspartate <=> L-Asparagine. ATP + L-Aspartate + L-Glutamine + H2O <=> AMP + Diphosphate + L-Asparagine + L-Glutamate (R00578, EC 6.3.5.4). Catalysed by asparagine synthase (glutamine-hydrolysing): asnB (AEBR_0161), AEBR_0582, AEBR_0594, asnBII (AEBR_2850).
  L-Aspartate => N6-(1,2-Dicarboxyethyl)-AMP. GTP + IMP + L-Aspartate <=> GDP + Orthophosphate + N6-(1,2-Dicarboxyethyl)-AMP (R01135, EC 6.3.4.4). Catalysed by adenylosuccinate synthase: purA (AEBR_0242).
  N6-(1,2-Dicarboxyethyl)-AMP => Fumarate. N6-(1,2-Dicarboxyethyl)-AMP <=> Fumarate + AMP (R01083, EC 4.3.2.2). Catalysed by adenylosuccinate lyase: purB (AEBR_0114).
  L-Aspartate => N-Carbamoyl-L-aspartate. Carbamoyl phosphate + L-Aspartate <=> Orthophosphate + N-Carbamoyl-L-aspartate (R01397, EC 2.1.3.2). Catalysed by aspartate carbamoyltransferase catalytic subunit: pyrB (AEBR_2652).
  L-Aspartate => N-(L-Arginino)succinate. ATP + L-Citrulline + L-Aspartate <=> AMP + Diphosphate + N-(L-Arginino)succinate (R01954, EC 6.3.4.5). Catalysed by argininosuccinate synthase: argG (AEBR_1487).
  N-(L-Arginino)succinate => Fumarate. N-(L-Arginino)succinate <=> Fumarate + L-Arginine (R01086, EC 4.3.2.1). Catalysed by argininosuccinate lyase: argH (AEBR_0854).
